Organism: Salvia bowleyana
Source: MapMan bin assignment (PLAZA 5.0)

Genes assigned to this bin (2):
- SalBow1G4375
- SalBow4G0289

MapMan bin: Protein translocation > peroxisome > importomer translocation system > receptor monoubiquitination system > ubiquitin conjugating component Pex4
Identifier: 23.4.1.3.1
Parent bin: Protein translocation > peroxisome > importomer translocation system > receptor monoubiquitination system
